A KEGG organism pathway
Organism: Shewanella halifaxensis (Prokaryotes > Bacteria > other Gammaproteobacteria > Shewanella)
The steps and any description are KEGG's general ones. This genome's genes are matched to them by orthology.

[Reaction sequence 1]
1) D-Glucose 1-phosphate => dTDP-glucose. dTTP + D-Glucose 1-phosphate <=> Diphosphate + dTDP-glucose (R02328, EC 2.7.7.24). Catalysed by glucose-1-phosphate thymidylyltransferase: Shal_1487.
2) dTDP-glucose => dTDP-4-oxo-6-deoxy-D-glucose. dTDP-glucose <=> dTDP-4-oxo-6-deoxy-D-glucose + H2O (R06513, EC 4.2.1.46). Catalysed by dTDP-glucose 4,6-dehydratase: Shal_1486.
3) dTDP-4-oxo-6-deoxy-D-glucose <=> dTDP-4-dehydro-beta-L-rhamnose (R06514, EC 5.1.3.13). Catalysed by dTDP-4-dehydrorhamnose 3,5-epimerase: Shal_1503, Shal_1489.
4) dTDP-4-dehydro-beta-L-rhamnose => dTDP-L-rhamnose. dTDP-L-rhamnose + NADP+ <=> dTDP-4-dehydro-beta-L-rhamnose + NADPH + H+ (R02777, EC 1.1.1.133). Catalysed by dTDP-4-dehydrorhamnose reductase: Shal_1520, Shal_1488.

[Further reactions]
- UDP-N-acetyl-alpha-D-glucosamine => UDP-2-acetamido-2,6-dideoxy-beta-L-arabino-hexos-4-ulose. UDP-N-acetyl-alpha-D-glucosamine <=> UDP-2-acetamido-2,6-dideoxy-beta-L-arabino-hexos-4-ulose + H2O (R09697, EC 4.2.1.115). Catalysed by UDP-N-acetylglucosamine 4,6-dehydratase: Shal_1393.
- UDP-glucose => UDP-glucuronate. UDP-glucose + H2O + 2 NAD+ <=> UDP-glucuronate + 2 NADH + 2 H+ (R00286, EC 1.1.1.22). Catalysed by UDPglucose 6-dehydrogenase: Shal_1501.
- D-Glucose 1-phosphate <=> UDP-glucose. UTP + D-Glucose 1-phosphate <=> Diphosphate + UDP-glucose (R00289, EC 2.7.7.9). Catalysed by UTP--glucose-1-phosphate uridylyltransferase: Shal_1530.
- N-Acetyl-alpha-D-glucosamine 1-phosphate => UDP-N-acetyl-alpha-D-glucosamine. UTP + N-Acetyl-alpha-D-glucosamine 1-phosphate <=> Diphosphate + UDP-N-acetyl-alpha-D-glucosamine (R00416, EC 2.7.7.23). Catalysed by bifunctional UDP-N-acetylglucosamine pyrophosphorylase / glucosamine-1-phosphate N-acetyltransferase: Shal_4288.

[Other genes on the map]
- Shal_1529: UDP-glucose 4-epimerase [K01784; EC 5.1.3.2]
- Shal_1502: NAD-dependent epimerase/dehydratase [K08679; EC 5.1.3.6]
- Shal_2810: phosphoglucomutase/phosphomannomutase alpha/beta/alpha domain I [K01840; EC 5.4.2.8]

The pathway described above: O-Antigen nucleotide sugar biosynthesis - Shewanella halifaxensis
KEGG pathway shl00541
Class: Metabolism > Glycan biosynthesis and metabolism

[Modules complete in this genome]
- CMP-KDO biosynthesis, ribulose-5P => CMP-KDO (M00063)
- dTDP-L-Rha biosynthesis, Glc-1P => dTDP-L-Rha (M00793)
